L-arginine biosynthesis I (via L-ornithine)

Organism: Cajanus Cajan
Source: PigeonpeaCyc enzyme list, placed on PMN pathways by enzyme name (computationally predicted pathway/genome database)

Reaction steps:
1. 2 ATP + L-glutamine + hydrogen carbonate + H2O => L-glutamate + carbamoyl phosphate + 2 ADP + phosphate + 2 H+ (EC 6.3.5.5; CARBPSYN-RXN)
   enzyme: carbamoyl phosphate synthetase, encoded by CAJAN_08346.1, CAJAN_13621.1
[L-ornithine biosynthesis I]
2. acetyl-CoA + L-glutamate => N-acetyl-L-glutamate + coenzyme A + H+ (EC 2.3.1.1; N-ACETYLTRANSFER-RXN)
   enzyme: N-acetylglutamate synthase, encoded by CAJAN_47958.1, CAJAN_24460.1, CAJAN_06591.1, CAJAN_28843.1
3. N-acetyl-L-glutamate + ATP => N-acetylglutamyl-phosphate + ADP (EC 2.7.2.8; ACETYLGLUTKIN-RXN)
   enzyme: acetylglutamate kinase, encoded by CAJAN_03387.1
4. H+ + N-acetylglutamyl-phosphate + NADPH => N-acetyl-L-glutamate 5-semialdehyde + NADP+ + phosphate (EC 1.2.1.38; N-ACETYLGLUTPREDUCT-RXN)
   enzyme: N-acetylglutamylphosphate reductase, encoded by CAJAN_11584.1
5. L-glutamate + N-acetyl-L-glutamate 5-semialdehyde <=> N-acetyl-L-ornithine + 2-oxoglutarate (EC 2.6.1.11; ACETYLORNTRANSAM-RXN)
   enzyme: N-acetylornithine aminotransferase, encoded by CAJAN_36978.1
6. N-acetyl-L-ornithine + H2O => L-ornithine + acetate (EC 3.5.1.16; ACETYLORNDEACET-RXN)
   enzyme: acetylornithine deacetylase, encoded by CAJAN_12985.1
7. L-ornithine + carbamoyl phosphate <=> H+ + L-citrulline + phosphate (EC 2.1.3.3; ORNCARBAMTRANSFER-RXN)
   enzyme: ornithine carbamoyltransferase, encoded by CAJAN_18661.1
   follows step 1
8. L-aspartate + L-citrulline + ATP => H+ + L-arginino-succinate + diphosphate + AMP (EC 6.3.4.5; ARGSUCCINSYN-RXN)
   enzyme: argininosuccinate synthase, encoded by CAJAN_11203.1
9. L-arginino-succinate => L-arginine + fumarate (EC 4.3.2.1; ARGSUCCINLYA-RXN)
   enzyme: argininosuccinate lyase, encoded by CAJAN_09017.1

Genes (13): CAJAN_08346.1, CAJAN_13621.1, CAJAN_47958.1, CAJAN_24460.1, CAJAN_06591.1, CAJAN_28843.1, CAJAN_03387.1, CAJAN_11584.1, CAJAN_36978.1, CAJAN_12985.1, CAJAN_18661.1, CAJAN_11203.1, CAJAN_09017.1

Identifier: ARGSYN-PWY
Pathway class: L-arginine Biosynthesis
Sub-pathways: L-ornithine biosynthesis I
Linked pathways: L-glutamate -> L-glutamate Biosynthesis; L-aspartate -> L-aspartate biosynthesis
Evidence in the reference record: computational

Summary (from the reference record of this pathway):
In bacteria, fungi and plants, arginine is synthesized from ornithine. Ornithine can be formed either from the liner pathway (depicted here), or from the cyclic pathway (arginine biosynthesis II (acetyl cycle)). In the linear pathway, acetylornithine deacetylase (NAOD) is required for releasing ornithine from acetylornithine. NAOD activity has not been reported in plants. In the cyclic pathway, acetylornithine:N-acetylglutamate actyltransferase is required for releasing ornithine from acetylornithine. Arabidopsis homologs have been identified for catalyzing each of the steps in arginine biosynthesis. Yet, none has been demonstrated with enzyme activity experimentally.
